Pathway: Biosynthesis of vancomycin group antibiotics - Paraconexibacter sp. AEG42_29
KEGG pathway parq01055
Organism: Paraconexibacter sp. AEG42_29 (Prokaryotes > Bacteria > Actinomycetota > Paraconexibacter)
The steps and any description are KEGG's general ones. This genome's genes are matched to them by orthology.
Only part of this genome's gene assignments is listed here.
Class: Metabolism > Metabolism of terpenoids and polyketides

[Reactions]
  (S)-4-Hydroxymandelate => 4-Hydroxyphenylglyoxylate. (S)-4-Hydroxymandelate + Oxygen <=> 4-Hydroxyphenylglyoxylate + Hydrogen peroxide (R06633, EC 1.1.3.46). Catalysed by 4-hydroxymandelate oxidase: hmo_1 (DSM112329_02437), hmo_2 (DSM112329_04372).
